glutathione-mediated detoxification II in Pylaiella littoralis
Subsystem of 16bestgem Pylaiella littoralis, a genome-scale metabolic model of Pylaiella littoralis. It holds 5 reactions and 43 genes.

1. GSHTRAN-RXN
   glutathione + RX → a glutathione-S-conjugate + Halide  (cytosol)
   Genes: (P_littoralis_Contig716_1_1) or (P_littoralis_Contig206_23_7) or (P_littoralis_Contig147_42_1) or (P_littoralis_Contig464_44_6) or (P_littoralis_Contig583_5_1 and P_littoralis_Contig583_7_1 and P_littoralis_Contig583_3_3) or (P_littoralis_Contig492_34_1) or (P_littoralis_Contig6_229_2) or (P_littoralis_Contig151_45_1) or (P_littoralis_Contig306_47_2) or (P_littoralis_Contig339_48_3) or (P_littoralis_Contig74_53_1) or (P_littoralis_Contig43_127_1) or (P_littoralis_Contig411_59_1) or (P_littoralis_Contig2_151_1) or (P_littoralis_Contig217_74_1) or (P_littoralis_Contig392_36_2) or (P_littoralis_Contig192_22_2) or (P_littoralis_Contig871_26_1) or (P_littoralis_Contig143_31_1) or (P_littoralis_Contig253_33_1) or (P_littoralis_Contig583_5_1 and P_littoralis_Contig306_47_2 and P_littoralis_Contig583_7_1 and P_littoralis_Contig583_3_3 and P_littoralis_Contig871_26_1 and P_littoralis_Contig716_1_1) or (P_littoralis_Contig380_30_5) or (P_littoralis_Contig492_34_1 and P_littoralis_Contig74_53_1) or (P_littoralis_Contig52_6_2) or (P_littoralis_Contig71_156_2) or (P_littoralis_Contig212_53_1) or (P_littoralis_Contig88_43_1) or (P_littoralis_Contig132_78_1) or (P_littoralis_Contig652_26_1) or (P_littoralis_Contig35_216_1) or (P_littoralis_Contig85_55_1) or (P_littoralis_Contig52_145_1)

2. RXN-6641
   a glutathione-S-conjugate + H2O → an (L-cysteinylglycine)-S-conjugate + L-glutamate  (cytosol)
   Genes: P_littoralis_Contig75_92_4

3. TRANS-RXN-358
   a glutathione-S-conjugate [cytosol] + ATP [cytosol] + H2O [cytosol] → a glutathione-S-conjugate [extracellular] + ADP [cytosol] + phosphate [cytosol] + H+ [cytosol]
   Genes: (P_littoralis_Contig7_83_3) or (P_littoralis_Contig322_6_6)

4. L-cysteine-S-conjugate thiol-lyase (deaminating) (RXN-6763)
   an L-cysteine-S-conjugate + H2O → a thiol + pyruvate + ammonium  (cytosol)
   Genes: (P_littoralis_Contig256_47_6) or (P_littoralis_Contig303_30_2) or (P_littoralis_Contig72_59_1) or (P_littoralis_Contig624_28_1) or (P_littoralis_Contig10_220_3) or (P_littoralis_Contig196_36_1) or (P_littoralis_Contig1455_3_1)

5. thiol S-methyltransferase (THIOL-S-METHYLTRANSFERASE-RXN)
   S-adenosyl-L-methionine + a thiol → S-adenosyl-L-homocysteine + a methyl thioether + H+  (cytosol)
   Genes: P_littoralis_Contig595_12_2